EMBL GEMs Mannheimia haemolytica M42548: Glycerophospholipid metabolism
Organism: Mannheimia haemolytica M42548
138 reactions and 16 genes.
The model file names no subsystems; reactions are grouped by the subsystem or pathway that their identifiers have in BiGG, VMH, KEGG or MetaCyc, so a group may be only a fragment of its pathway.

1. Acyl-(acyl carrier protein):phosphate acyltransferase (C12:0) (ACPPAT120)
   Dodecanoyl-ACP (n-C12:0ACP) + H+ + Phosphate → Acyl carrier protein + Dodecanoly-phosphate (n-C12:0)  (cytosol)
   Genes: acpP and WP_006250434.1

2. Acyl-phosphate:glycerol-3-phosphate acyltransferase (C12:0) (APG3PAT120)
   Dodecanoly-phosphate (n-C12:0) + Glycerol 3-phosphate → 1-dodecanoyl-sn-glycerol 3-phosphate + H+ + Phosphate  (cytosol)
   Genes: plsY

3. 1-tetradecanoyl-sn-glycerol 3-phosphate O-acyltransferase (n-C12:0) (AGPAT120), EC 2.3.1.51
   1-dodecanoyl-sn-glycerol 3-phosphate + Dodecanoyl-ACP (n-C12:0ACP) → Acyl carrier protein + 1,2-didodecanoyl-sn-glycerol 3-phosphate  (cytosol)
   Genes: CKG22_RS00995

4. CDP-diacylglycerol synthetase (n-C12:0) (DASYN120), EC 2.7.7.41
   CTP + H+ + 1,2-didodecanoyl-sn-glycerol 3-phosphate → CDP-1,2-didodecanoylglycerol + Diphosphate  (cytosol)
   Genes: CKG22_RS09325

5. Phosphatidylglycerol synthase (n-C12:0) (PGSA120), EC 2.7.8.5
   CDP-1,2-didodecanoylglycerol + Glycerol 3-phosphate → CMP + H+ + Phosphatidylglycerophosphate (didodecanoyl, n-C12:0)  (cytosol)
   Genes: pgsA

6. Phosphatidylglycerol phosphate phosphatase (n-C14:0) (PGPP120), EC 3.1.3.27
   H2O + Phosphatidylglycerophosphate (didodecanoyl, n-C12:0) → Phosphatidylglycerol (didodecanoyl, n-C12:0) + Phosphate  (cytosol)
   Genes: CKG22_RS03745 or CKG22_RS09020

7. Phosphatidylserine syntase (n-C12:0) (PSSA120), EC 2.7.8.8
   CDP-1,2-didodecanoylglycerol + L-Serine → CMP + H+ + Phosphatidylserine (didodecanoyl, n-C12:0)  (cytosol)
   Genes: pssA

8. Phosphatidylserine decarboxylase (n-C12:0) (PSD120), EC 4.1.1.65
   H+ + Phosphatidylserine (didodecanoyl, n-C12:0) → CO2 + Phosphatidylethanolamine (didodecanoyl, n-C12:0)  (cytosol)
   Genes: WP_005719369.1 or asd

9. Phosphatidate phosphatase (n-C12:0) (PAPA120)
   H2O + 1,2-didodecanoyl-sn-glycerol 3-phosphate → 1,2-Diacyl-sn-glycerol (didodecanoyl, n-C12:0) + Phosphate  (cytosol)
   Genes: CKG22_RS09020

10. Diacylglycerol kinase (n-C12:0) (DAGK120)
   1,2-Diacyl-sn-glycerol (didodecanoyl, n-C12:0) + ATP → ADP + H+ + 1,2-didodecanoyl-sn-glycerol 3-phosphate  (cytosol)
   Genes: CKG22_RS07040

11. Acyl-(acyl carrier protein):phosphate acyltransferase (C14:0) (ACPPAT140)
   H+ + Myristoyl-ACP (n-C14:0ACP) + Phosphate → Acyl carrier protein + Tetradecanoyl-phosphate (n-C14:0)  (cytosol)
   Genes: acpP and WP_006250434.1

12. Acyl-phosphate:glycerol-3-phosphate acyltransferase (C14:0) (APG3PAT140)
   Glycerol 3-phosphate + Tetradecanoyl-phosphate (n-C14:0) → 1-tetradecanoyl-sn-glycerol 3-phosphate + H+ + Phosphate  (cytosol)
   Genes: plsY

13. 1-tetradecanoyl-sn-glycerol 3-phosphate O-acyltransferase (n-C14:0) (AGPAT140), EC 2.3.1.51
   1-tetradecanoyl-sn-glycerol 3-phosphate + Myristoyl-ACP (n-C14:0ACP) → Acyl carrier protein + 1,2-ditetradecanoyl-sn-glycerol 3-phosphate  (cytosol)
   Genes: CKG22_RS00995

14. CDP-diacylglycerol synthetase (n-C14:0) (DASYN140), EC 2.7.7.41
   CTP + H+ + 1,2-ditetradecanoyl-sn-glycerol 3-phosphate → CDP-1,2-ditetradecanoylglycerol + Diphosphate  (cytosol)
   Genes: CKG22_RS09325

15. Phosphatidylglycerol synthase (n-C14:0) (PGSA140)
   CDP-1,2-ditetradecanoylglycerol + Glycerol 3-phosphate → CMP + H+ + Phosphatidylglycerophosphate (ditetradecanoyl, n-C14:0)  (cytosol)
   Genes: pgsA

16. Phosphatidylglycerol phosphate phosphatase (n-C14:0) (PGPP140)
   H2O + Phosphatidylglycerophosphate (ditetradecanoyl, n-C14:0) → Phosphatidylglycerol (ditetradecanoyl, n-C14:0) + Phosphate  (cytosol)
   Genes: CKG22_RS03745 or CKG22_RS09020

17. Phosphatidylserine syntase (n-C14:0) (PSSA140)
   CDP-1,2-ditetradecanoylglycerol + L-Serine → CMP + H+ + Phosphatidylserine (ditetradecanoyl, n-C14:0)  (cytosol)
   Genes: pssA

18. Phosphatidylserine decarboxylase (n-C14:0) (PSD140)
   H+ + Phosphatidylserine (ditetradecanoyl, n-C14:0) → CO2 + Phosphatidylethanolamine (ditetradecanoyl, n-C14:0)  (cytosol)
   Genes: WP_005719369.1 or asd

19. Phosphatidate phosphatase (n-C14:0) (PAPA140)
   H2O + 1,2-ditetradecanoyl-sn-glycerol 3-phosphate → 1,2-Diacyl-sn-glycerol (ditetradecanoyl, n-C14:0) + Phosphate  (cytosol)
   Genes: CKG22_RS09020

20. Diacylglycerol kinase (n-C14:0) (DAGK140)
   1,2-Diacyl-sn-glycerol (ditetradecanoyl, n-C14:0) + ATP → ADP + H+ + 1,2-ditetradecanoyl-sn-glycerol 3-phosphate  (cytosol)
   Genes: CKG22_RS07040

21. Acyl-(acyl carrier protein):phosphate acyltransferase (C14:1) (ACPPAT141)
   H+ + Phosphate + Cis-tetradec-7-enoyl-[acyl-carrier protein] (n-C14:1) → Acyl carrier protein + Tetradecanoyl-phosphate (n-C14:1)  (cytosol)
   Genes: acpP and WP_006250434.1

22. Acyl-phosphate:glycerol-3-phosphate acyltransferase (C14:1) (APG3PAT141)
   Glycerol 3-phosphate + Tetradecanoyl-phosphate (n-C14:1) → 1-tetradec-7-enoyl-sn-glycerol 3-phosphate + H+ + Phosphate  (cytosol)
   Genes: plsY

23. 1-tetradec-7-enoyl-sn-glycerol 3-phosphate O-acyltransferase (n-C14:1) (AGPAT141), EC 2.3.1.51
   1-tetradec-7-enoyl-sn-glycerol 3-phosphate + Cis-tetradec-7-enoyl-[acyl-carrier protein] (n-C14:1) → Acyl carrier protein + 1,2-ditetradec-7-enoyl-sn-glycerol 3-phosphate  (cytosol)
   Genes: CKG22_RS00995

24. CDP-diacylglycerol synthetase (n-C14:1) (DASYN141), EC 2.7.7.41
   CTP + H+ + 1,2-ditetradec-7-enoyl-sn-glycerol 3-phosphate → CDP-1,2-ditetradec-7-enoylglycerol + Diphosphate  (cytosol)
   Genes: CKG22_RS09325

25. Phosphatidylglycerol synthase (n-C14:1) (PGSA141)
   CDP-1,2-ditetradec-7-enoylglycerol + Glycerol 3-phosphate → CMP + H+ + Phosphatidylglycerophosphate (ditetradec-7-enoyl, n-C14:1)  (cytosol)
   Genes: pgsA

26. Phosphatidylglycerol phosphate phosphatase (n-C14:1) (PGPP141)
   H2O + Phosphatidylglycerophosphate (ditetradec-7-enoyl, n-C14:1) → Phosphatidylglycerol (ditetradec-7-enoyl, n-C14:1) + Phosphate  (cytosol)
   Genes: CKG22_RS03745 or CKG22_RS09020

27. Phosphatidylserine syntase (n-C14:1) (PSSA141)
   CDP-1,2-ditetradec-7-enoylglycerol + L-Serine → CMP + H+ + Phosphatidylserine (ditetradec-7-enoyl, n-C14:1)  (cytosol)
   Genes: pssA

28. Phosphatidylserine decarboxylase (n-C14:1) (PSD141)
   H+ + Phosphatidylserine (ditetradec-7-enoyl, n-C14:1) → CO2 + Phosphatidylethanolamine (ditetradec-7-enoyl, n-C14:1)  (cytosol)
   Genes: WP_005719369.1 or asd

29. Phosphatidate phosphatase (n-C14:1) (PAPA141)
   H2O + 1,2-ditetradec-7-enoyl-sn-glycerol 3-phosphate → 1,2-Diacyl-sn-glycerol (ditetradec-7-enoyl, n-C14:1) + Phosphate  (cytosol)
   Genes: CKG22_RS09020

30. Diacylglycerol kinase (n-C14:1) (DAGK141)
   1,2-Diacyl-sn-glycerol (ditetradec-7-enoyl, n-C14:1) + ATP → ADP + H+ + 1,2-ditetradec-7-enoyl-sn-glycerol 3-phosphate  (cytosol)
   Genes: CKG22_RS07040

31. Acyl-(acyl carrier protein):phosphate acyltransferase (C16:0) (ACPPAT160)
   H+ + Palmitoyl-ACP (n-C16:0ACP) + Phosphate → Acyl carrier protein + Hexadecanoyl-phosphate (n-C16:0)  (cytosol)
   Genes: acpP and WP_006250434.1

32. Acyl-phosphate:glycerol-3-phosphate acyltransferase (C16:0) (APG3PAT160)
   Glycerol 3-phosphate + Hexadecanoyl-phosphate (n-C16:0) → 1-hexadecanoyl-sn-glycerol 3-phosphate + H+ + Phosphate  (cytosol)
   Genes: plsY

33. 1-hexadecanoyl-sn-glycerol 3-phosphate O-acyltransferase (n-C16:0) (AGPAT160), EC 2.3.1.51
   1-hexadecanoyl-sn-glycerol 3-phosphate + Palmitoyl-ACP (n-C16:0ACP) → Acyl carrier protein + 1,2-dihexadecanoyl-sn-glycerol 3-phosphate  (cytosol)
   Genes: CKG22_RS00995

34. CDP-diacylglycerol synthetase (n-C16:0) (DASYN160), EC 2.7.7.41
   CTP + H+ + 1,2-dihexadecanoyl-sn-glycerol 3-phosphate → CDP-1,2-dihexadecanoylglycerol + Diphosphate  (cytosol)
   Genes: CKG22_RS09325

35. Phosphatidylglycerol synthase (n-C16:0) (PGSA160), EC 2.7.8.5
   CDP-1,2-dihexadecanoylglycerol + Glycerol 3-phosphate → CMP + H+ + Phosphatidylglycerophosphate (dihexadecanoyl, n-C16:0)  (cytosol)
   Genes: pgsA

36. Phosphatidylglycerol phosphate phosphatase (n-C16:0) (PGPP160), EC 3.1.3.27
   H2O + Phosphatidylglycerophosphate (dihexadecanoyl, n-C16:0) → Phosphatidylglycerol (dihexadecanoyl, n-C16:0) + Phosphate  (cytosol)
   Genes: CKG22_RS03745 or CKG22_RS09020

37. Phosphatidylserine syntase (n-C16:0) (PSSA160), EC 2.7.8.8
   CDP-1,2-dihexadecanoylglycerol + L-Serine → CMP + H+ + Phosphatidylserine (dihexadecanoyl, n-C16:0)  (cytosol)
   Genes: pssA

38. Phosphatidylserine decarboxylase (n-C16:0) (PSD160), EC 4.1.1.65
   H+ + Phosphatidylserine (dihexadecanoyl, n-C16:0) → CO2 + Phosphatidylethanolamine (dihexadecanoyl, n-C16:0)  (cytosol)
   Genes: WP_005719369.1 or asd

39. Phosphatidate phosphatase (n-C16:0) (PAPA160), EC 3.1.3.4
   H2O + 1,2-dihexadecanoyl-sn-glycerol 3-phosphate → 1,2-Diacyl-sn-glycerol (dihexadecanoyl, n-C16:0) + Phosphate  (cytosol)
   Genes: CKG22_RS09020

40. Diacylglycerol kinase (n-C16:0) (DAGK160), EC 2.7.1.107
   1,2-Diacyl-sn-glycerol (dihexadecanoyl, n-C16:0) + ATP → ADP + H+ + 1,2-dihexadecanoyl-sn-glycerol 3-phosphate  (cytosol)
   Genes: CKG22_RS07040

41. Acylphosphatase (C16:0) (APH160)
   H2O + Hexadecanoyl-phosphate (n-C16:0) → 2 H+ + Hexadecanoate (n-C16:0) + Phosphate  (cytosol)
   Genes: CKG22_RS11920

42. Acyl-(acyl carrier protein):phosphate acyltransferase (C16:1) (ACPPAT161)
   H+ + Cis-hexadec-9-enoyl-[acyl-carrier protein] (n-C16:1) + Phosphate → Acyl carrier protein + Hexadecanoyl-phosphate (n-C16:1)  (cytosol)
   Genes: acpP and WP_006250434.1

43. Acyl-phosphate:glycerol-3-phosphate acyltransferase (C16:1) (APG3PAT161)
   Glycerol 3-phosphate + Hexadecanoyl-phosphate (n-C16:1) → 1-hexadec-9-enoyl-sn-glycerol 3-phosphate + H+ + Phosphate  (cytosol)
   Genes: plsY

44. 1-hexadec-7-enoyl-sn-glycerol 3-phosphate O-acyltransferase (n-C16:1) (AGPAT161), EC 2.3.1.51
   1-hexadec-9-enoyl-sn-glycerol 3-phosphate + Cis-hexadec-9-enoyl-[acyl-carrier protein] (n-C16:1) → Acyl carrier protein + 1,2-dihexadec-9-enoyl-sn-glycerol 3-phosphate  (cytosol)
   Genes: CKG22_RS00995

45. CDP-diacylglycerol synthetase (n-C16:1) (DASYN161), EC 2.7.7.41
   CTP + H+ + 1,2-dihexadec-9-enoyl-sn-glycerol 3-phosphate → CDP-1,2-dihexadec-9-enoylglycerol + Diphosphate  (cytosol)
   Genes: CKG22_RS09325

46. Phosphatidylglycerol synthase (n-C16:1) (PGSA161), EC 2.7.8.5
   CDP-1,2-dihexadec-9-enoylglycerol + Glycerol 3-phosphate → CMP + H+ + Phosphatidylglycerophosphate (dihexadec-9-enoyl, n-C16:1)  (cytosol)
   Genes: pgsA

47. Phosphatidylglycerol phosphate phosphatase (n-C16:1) (PGPP161), EC 3.1.3.27
   H2O + Phosphatidylglycerophosphate (dihexadec-9-enoyl, n-C16:1) → Phosphatidylglycerol (dihexadec-9-enoyl, n-C16:1) + Phosphate  (cytosol)
   Genes: CKG22_RS03745 or CKG22_RS09020

48. Phosphatidylserine syntase (n-C16:1) (PSSA161), EC 2.7.8.8
   CDP-1,2-dihexadec-9-enoylglycerol + L-Serine → CMP + H+ + Phosphatidylserine (dihexadec-9-enoyl, n-C16:1)  (cytosol)
   Genes: pssA

49. Phosphatidylserine decarboxylase (n-C16:1) (PSD161), EC 4.1.1.65
   H+ + Phosphatidylserine (dihexadec-9-enoyl, n-C16:1) → CO2 + Phosphatidylethanolamine (dihexadec-9enoyl, n-C16:1)  (cytosol)
   Genes: WP_005719369.1 or asd

50. Phosphatidate phosphatase (n-C16:1) (PAPA161)
   H2O + 1,2-dihexadec-9-enoyl-sn-glycerol 3-phosphate → 1,2-Diacyl-sn-glycerol (dihexadec-9-enoyl, n-C16:1) + Phosphate  (cytosol)
   Genes: CKG22_RS09020

51. Diacylglycerol kinase (n-C16:1) (DAGK161)
   1,2-Diacyl-sn-glycerol (dihexadec-9-enoyl, n-C16:1) + ATP → ADP + H+ + 1,2-dihexadec-9-enoyl-sn-glycerol 3-phosphate  (cytosol)
   Genes: CKG22_RS07040

52. Acyl-(acyl carrier protein):phosphate acyltransferase (C18:0) (ACPPAT180)
   H+ + Octadecanoyl-ACP (n-C18:0ACP) + Phosphate → Acyl carrier protein + Octadecanoyl-phosphate (n-C18:0)  (cytosol)
   Genes: acpP and WP_006250434.1

53. Acyl-phosphate:glycerol-3-phosphate acyltransferase (C18:0) (APG3PAT180)
   Glycerol 3-phosphate + Octadecanoyl-phosphate (n-C18:0) → 1-octadecanoyl-sn-glycerol 3-phosphate + H+ + Phosphate  (cytosol)
   Genes: plsY

54. 1-octadecanoyl-sn-glycerol 3-phosphate O-acyltransferase (n-C18:0) (AGPAT180), EC 2.3.1.51
   1-octadecanoyl-sn-glycerol 3-phosphate + Octadecanoyl-ACP (n-C18:0ACP) → Acyl carrier protein + 1,2-dioctadecanoyl-sn-glycerol 3-phosphate  (cytosol)
   Genes: CKG22_RS00995

55. CDP-diacylglycerol synthetase (n-C18:0) (DASYN180), EC 2.7.7.41
   CTP + H+ + 1,2-dioctadecanoyl-sn-glycerol 3-phosphate → CDP-1,2-dioctadecanoylglycerol + Diphosphate  (cytosol)
   Genes: CKG22_RS09325

56. Phosphatidylglycerol synthase (n-C18:0) (PGSA180), EC 2.7.8.5
   CDP-1,2-dioctadecanoylglycerol + Glycerol 3-phosphate → CMP + H+ + Phosphatidylglycerophosphate (dioctadecanoyl, n-C18:0)  (cytosol)
   Genes: pgsA

57. Phosphatidylglycerol phosphate phosphatase (n-C18:0) (PGPP180), EC 3.1.3.27
   H2O + Phosphatidylglycerophosphate (dioctadecanoyl, n-C18:0) → Phosphatidylglycerol (dioctadecanoyl, n-C18:0) + Phosphate  (cytosol)
   Genes: CKG22_RS03745 or CKG22_RS09020

58. Phosphatidylserine syntase (n-C18:0) (PSSA180), EC 2.7.8.8
   CDP-1,2-dioctadecanoylglycerol + L-Serine → CMP + H+ + Phosphatidylserine (dioctadecanoyl, n-C18:0)  (cytosol)
   Genes: pssA

59. Phosphatidylserine decarboxylase (n-C18:0) (PSD180), EC 4.1.1.65
   H+ + Phosphatidylserine (dioctadecanoyl, n-C18:0) → CO2 + Phosphatidylethanolamine (dioctadecanoyl, n-C18:0)  (cytosol)
   Genes: WP_005719369.1 or asd

60. Phosphatidate phosphatase (n-C18:0) (PAPA180)
   H2O + 1,2-dioctadecanoyl-sn-glycerol 3-phosphate → 1,2-Diacyl-sn-glycerol (dioctadecanoyl, n-C18:0) + Phosphate  (cytosol)
   Genes: CKG22_RS09020

61. Diacylglycerol kinase (n-C18:0) (DAGK180)
   1,2-Diacyl-sn-glycerol (dioctadecanoyl, n-C18:0) + ATP → ADP + H+ + 1,2-dioctadecanoyl-sn-glycerol 3-phosphate  (cytosol)
   Genes: CKG22_RS07040

62. Acyl-(acyl carrier protein):phosphate acyltransferase (C18:1) (ACPPAT181)
   H+ + Cis-octadec-11-enoyl-[acyl-carrier protein] (n-C18:1) + Phosphate → Acyl carrier protein + Octadecanoyl-phosphate (n-C18:1)  (cytosol)
   Genes: acpP and WP_006250434.1

63. Acyl-phosphate:glycerol-3-phosphate acyltransferase (C18:1) (APG3PAT181)
   Glycerol 3-phosphate + Octadecanoyl-phosphate (n-C18:1) → 1-octadec-11-enoyl-sn-glycerol 3-phosphate + H+ + Phosphate  (cytosol)
   Genes: plsY

64. 1-octadec-7-enoyl-sn-glycerol 3-phosphate O-acyltransferase (n-C18:1) (AGPAT181), EC 2.3.1.51
   1-octadec-11-enoyl-sn-glycerol 3-phosphate + Cis-octadec-11-enoyl-[acyl-carrier protein] (n-C18:1) → Acyl carrier protein + 1,2-dioctadec-11-enoyl-sn-glycerol 3-phosphate  (cytosol)
   Genes: CKG22_RS00995

65. CDP-diacylglycerol synthetase (n-C18:1) (DASYN181), EC 2.7.7.41
   CTP + H+ + 1,2-dioctadec-11-enoyl-sn-glycerol 3-phosphate → CDP-1,2-dioctadec-11-enoylglycerol + Diphosphate  (cytosol)
   Genes: CKG22_RS09325

66. Phosphatidylglycerol synthase (n-C18:1) (PGSA181), EC 2.7.8.5
   CDP-1,2-dioctadec-11-enoylglycerol + Glycerol 3-phosphate → CMP + H+ + Phosphatidylglycerophosphate (dioctadec-11-enoyl, n-C18:1)  (cytosol)
   Genes: pgsA

67. Phosphatidylglycerol phosphate phosphatase (n-C18:1) (PGPP181), EC 3.1.3.27
   H2O + Phosphatidylglycerophosphate (dioctadec-11-enoyl, n-C18:1) → Phosphatidylglycerol (dioctadec-11-enoyl, n-C18:1) + Phosphate  (cytosol)
   Genes: CKG22_RS03745 or CKG22_RS09020

68. Phosphatidylserine syntase (n-C18:1) (PSSA181), EC 2.7.8.8
   CDP-1,2-dioctadec-11-enoylglycerol + L-Serine → CMP + H+ + Phosphatidylserine (dioctadec-11-enoyl, n-C18:1)  (cytosol)
   Genes: pssA

69. Phosphatidylserine decarboxylase (n-C18:1) (PSD181), EC 4.1.1.65
   H+ + Phosphatidylserine (dioctadec-11-enoyl, n-C18:1) → CO2 + Phosphatidylethanolamine (dioctadec-11-enoyl, n-C18:1)  (cytosol)
   Genes: WP_005719369.1 or asd

70. Phosphatidate phosphatase (n-C18:1) (PAPA181)
   H2O + 1,2-dioctadec-11-enoyl-sn-glycerol 3-phosphate → 1,2-Diacyl-sn-glycerol (dioctadec-11-enoyl, n-C18:1) + Phosphate  (cytosol)
   Genes: CKG22_RS09020

71. Diacylglycerol kinase (n-C18:1) (DAGK181)
   1,2-Diacyl-sn-glycerol (dioctadec-11-enoyl, n-C18:1) + ATP → ADP + H+ + 1,2-dioctadec-11-enoyl-sn-glycerol 3-phosphate  (cytosol)
   Genes: CKG22_RS07040

72. Acylphosphatase (C18:1) (APH181)
   H2O + Octadecanoyl-phosphate (n-C18:1) → 2 H+ + Octadecenoate (n-C18:1) + Phosphate  (cytosol)
   Genes: CKG22_RS11920

73. Glycerol-3-phosphate dehydrogenase (NADP) (G3PD2_1), EC 1.1.1.94
   Dihydroxyacetone phosphate + H+ + Nicotinamide adenine dinucleotide phosphate - reduced → Glycerol 3-phosphate + Nicotinamide adenine dinucleotide phosphate  (cytosol)
   Genes: gpsA

74. Glycerol-3-phosphate acyltransferase (C12:0) (G3PAT120), EC 2.3.1.15
   Dodecanoyl-ACP (n-C12:0ACP) + Glycerol 3-phosphate → 1-dodecanoyl-sn-glycerol 3-phosphate + Acyl carrier protein  (cytosol)
   Genes: plsB or (acpP and plsB)

75. Glycerol-3-phosphate acyltransferase (C14:0) (G3PAT140), EC 2.3.1.15
   Glycerol 3-phosphate + Myristoyl-ACP (n-C14:0ACP) → 1-tetradecanoyl-sn-glycerol 3-phosphate + Acyl carrier protein  (cytosol)
   Genes: plsB or (acpP and plsB)

76. Glycerol-3-phosphate acyltransferase (C14:1) (G3PAT141), EC 2.3.1.15
   Glycerol 3-phosphate + Cis-tetradec-7-enoyl-[acyl-carrier protein] (n-C14:1) → 1-tetradec-7-enoyl-sn-glycerol 3-phosphate + Acyl carrier protein  (cytosol)
   Genes: plsB or (acpP and plsB)

77. Glycerol-3-phosphate acyltransferase (C16:0) (G3PAT160), EC 2.3.1.15
   Glycerol 3-phosphate + Palmitoyl-ACP (n-C16:0ACP) → 1-hexadecanoyl-sn-glycerol 3-phosphate + Acyl carrier protein  (cytosol)
   Genes: plsB or (acpP and plsB)

78. Glycerol-3-phosphate acyltransferase (C16:1) (G3PAT161), EC 2.3.1.15
   Glycerol 3-phosphate + Cis-hexadec-9-enoyl-[acyl-carrier protein] (n-C16:1) → 1-hexadec-9-enoyl-sn-glycerol 3-phosphate + Acyl carrier protein  (cytosol)
   Genes: plsB or (acpP and plsB)

79. Glycerol-3-phosphate acyltransferase (C18:0) (G3PAT180), EC 2.3.1.15
   Glycerol 3-phosphate + Octadecanoyl-ACP (n-C18:0ACP) → 1-octadecanoyl-sn-glycerol 3-phosphate + Acyl carrier protein  (cytosol)
   Genes: plsB or (acpP and plsB)

80. Glycerol-3-phosphate acyltransferase (C18:1) (G3PAT181), EC 2.3.1.15
   Glycerol 3-phosphate + Cis-octadec-11-enoyl-[acyl-carrier protein] (n-C18:1) → 1-octadec-11-enoyl-sn-glycerol 3-phosphate + Acyl carrier protein  (cytosol)
   Genes: plsB or (acpP and plsB)

81. Glycerophosphodiester phosphodiesterase (Glycerophosphocholine) (GPDDA1), EC 3.1.4.46
   Sn-Glycero-3-phosphocholine + H2O → Choline + Glycerol 3-phosphate + H+  (cytosol)
   Genes: glpQ

82. Glycerophosphodiester phosphodiesterase (Glycerophosphocholine) (GPDDA1pp), EC 3.1.4.46
   Sn-Glycero-3-phosphocholine + H2O → Choline + Glycerol 3-phosphate + H+  (periplasm)
   Genes: glpQ

83. Glycerophosphodiester phosphodiesterase (Glycerophosphoserine) (GPDDA3), EC 3.1.4.46
   Glycerophosphoserine + H2O → Glycerol 3-phosphate + H+ + L-Serine  (cytosol)
   Genes: glpQ

84. Glycerophosphodiester phosphodiesterase (Glycerophosphoserine) (GPDDA3pp), EC 3.1.4.46
   Glycerophosphoserine + H2O → Glycerol 3-phosphate + H+ + L-Serine  (periplasm)
   Genes: glpQ

85. Glycerophosphodiester phosphodiesterase (Glycerophosphoinositol) (GPDDA5), EC 3.1.4.44
   Sn-Glycero-3-phospho-1-inositol + H2O → Glycerol 3-phosphate + H+ + Myo-Inositol  (cytosol)
   Genes: glpQ

86. Glycerophosphodiester phosphodiesterase (Glycerophosphoinositol) (GPDDA5pp), EC 3.1.4.44
   Sn-Glycero-3-phospho-1-inositol + H2O → Glycerol 3-phosphate + H+ + Myo-Inositol  (periplasm)
   Genes: glpQ

87. Lysophospholipase L2 (2-acylglycerophosphoethanolamine, n-C12:0) (LPLIPAL2E120)
   2-Acyl-sn-glycero-3-phosphoethanolamine (n-C12:0) + H2O → Dodecanoate (n-C12:0) + Sn-Glycero-3-phosphoethanolamine + H+  (cytosol)

88. Glycerophosphodiester phosphodiesterase (Glycerophosphoethanolamine) (GPDDA2), EC 3.1.4.46
   Sn-Glycero-3-phosphoethanolamine + H2O → Ethanolamine + Glycerol 3-phosphate + H+  (cytosol)
   Genes: glpQ

89. Lysophospholipase L2 (2-acylglycerophosphoglycerol, n-C12:0) (LPLIPAL2G120)
   2-Acyl-sn-glycero-3-phosphoglycerol (n-C12:0) + H2O → Dodecanoate (n-C12:0) + Glycerophosphoglycerol + H+  (cytosol)

90. Glycerophosphodiester phosphodiesterase (Glycerophosphoglycerol) (GPDDA4), EC 3.1.4.46
   Glycerophosphoglycerol + H2O → Glycerol + Glycerol 3-phosphate + H+  (cytosol)
   Genes: glpQ

91. Lysophospholipase L2 (2-acylglycerophosphoglycerol, n-C14:1) (LPLIPAL2G141)
   2-Acyl-sn-glycero-3-phosphoglycerol (n-C14:1) + H2O → Glycerophosphoglycerol + H+ + Tetradecenoate (n-C14:1)  (cytosol)

92. Lysophospholipase L2 (2-acylglycerophosphoglycerol, n-C16:0) (LPLIPAL2G160)
   2-Acyl-sn-glycero-3-phosphoglycerol (n-C16:0) + H2O → Glycerophosphoglycerol + H+ + Hexadecanoate (n-C16:0)  (cytosol)

93. Lysophospholipase L2 (2-acylglycerophosphoglycerol, n-C18:1) (LPLIPAL2G181)
   2-Acyl-sn-glycero-3-phosphoglycerol (n-C18:1) + H2O → Glycerophosphoglycerol + H+ + Octadecenoate (n-C18:1)  (cytosol)

94. Phosphatidate phosphatase (periplasmic, n-C16:1) (PAPA161pp)
   H2O + 1,2-dihexadec-9-enoyl-sn-glycerol 3-phosphate → 1,2-Diacyl-sn-glycerol (dihexadec-9-enoyl, n-C16:1) + Phosphate  (periplasm)
   Genes: CKG22_RS09020

95. Phosphatidate phosphatase (periplasmic, n-C18:1) (PAPA181pp)
   H2O + 1,2-dioctadec-11-enoyl-sn-glycerol 3-phosphate → 1,2-Diacyl-sn-glycerol (dioctadec-11-enoyl, n-C18:1) + Phosphate  (periplasm)
   Genes: CKG22_RS09020

96. Phosphatidylglycerol phosphate phosphatase (periplasm, n-C14:0) (PGPP120pp), EC 3.1.3.27
   H2O + Phosphatidylglycerophosphate (didodecanoyl, n-C12:0) → Phosphatidylglycerol (didodecanoyl, n-C12:0) + Phosphate  (periplasm)
   Genes: CKG22_RS03745 or CKG22_RS09020

97. Cardiolipin synthase (periplasmic, n-C12:0) (CLPNS120pp)
   2 Phosphatidylglycerol (didodecanoyl, n-C12:0) ⇌ Cardiolipin (tetradodecanoyl, n-C12:0) + Glycerol  (periplasm)

98. Cardiolipin hydrolase (periplasm, n-C12:0) (CLPNH120pp)
   Cardiolipin (tetradodecanoyl, n-C12:0) + H2O → H+ + 1,2-didodecanoyl-sn-glycerol 3-phosphate + Phosphatidylglycerol (didodecanoyl, n-C12:0)  (periplasm)

99. Phosphatidate phosphatase (periplasmic, n-C12:0) (PAPA120pp)
   H2O + 1,2-didodecanoyl-sn-glycerol 3-phosphate → 1,2-Diacyl-sn-glycerol (didodecanoyl, n-C12:0) + Phosphate  (periplasm)
   Genes: CKG22_RS09020

100. Phospholipase A1 (phosphatidylglycerol, n-C12:0) (periplasm) (PLIPA1G120pp)
   H2O + Phosphatidylglycerol (didodecanoyl, n-C12:0) → 2-Acyl-sn-glycero-3-phosphoglycerol (n-C12:0) + Dodecanoate (n-C12:0) + H+  (periplasm)

101. Cardiolipin synthase (periplasmic, n-C14:0) (CLPNS140pp)
   2 Phosphatidylglycerol (ditetradecanoyl, n-C14:0) ⇌ Cardiolipin (tetratetradecanoyl, n-C14:0) + Glycerol  (periplasm)

102. Cardiolipin hydrolase (periplasm, n-C14:0) (CLPNH140pp)
   Cardiolipin (tetratetradecanoyl, n-C14:0) + H2O → H+ + 1,2-ditetradecanoyl-sn-glycerol 3-phosphate + Phosphatidylglycerol (ditetradecanoyl, n-C14:0)  (periplasm)

103. Phosphatidate phosphatase (periplasmic, n-C14:0) (PAPA140pp)
   H2O + 1,2-ditetradecanoyl-sn-glycerol 3-phosphate → 1,2-Diacyl-sn-glycerol (ditetradecanoyl, n-C14:0) + Phosphate  (periplasm)
   Genes: CKG22_RS09020

104. Phospholipase A2 (phosphatidylglycerol, n-C14:0) (periplasm) (PLIPA2G140pp)
   H2O + Phosphatidylglycerol (ditetradecanoyl, n-C14:0) → 1-Acyl-sn-glycero-3-phosphoglycerol (n-C14:0) + H+ + Tetradecanoate (n-C14:0)  (periplasm)

105. Lysophospholipase L1 (2-acylglycerophosphoglycerol, n-C14:0) (periplasm) (LPLIPAL1G140pp)
   1-Acyl-sn-glycero-3-phosphoglycerol (n-C14:0) + H2O → Glycerophosphoglycerol + H+ + Tetradecanoate (n-C14:0)  (periplasm)

106. Glycerophosphodiester phosphodiesterase (Glycerophosphoglycerol) (GPDDA4pp), EC 3.1.4.46
   Glycerophosphoglycerol + H2O → Glycerol + Glycerol 3-phosphate + H+  (periplasm)
   Genes: glpQ

107. Cardiolipin synthase (periplasmic, n-C14:1) (CLPNS141pp)
   2 Phosphatidylglycerol (ditetradec-7-enoyl, n-C14:1) ⇌ Cardiolipin (tetratetradec-7-enoyl, n-C14:1) + Glycerol  (periplasm)

108. Cardiolipin hydrolase (periplasm, n-C14:1) (CLPNH141pp)
   Cardiolipin (tetratetradec-7-enoyl, n-C14:1) + H2O → H+ + 1,2-ditetradec-7-enoyl-sn-glycerol 3-phosphate + Phosphatidylglycerol (ditetradec-7-enoyl, n-C14:1)  (periplasm)

109. Phosphatidate phosphatase (periplasmic, n-C14:1) (PAPA141pp)
   H2O + 1,2-ditetradec-7-enoyl-sn-glycerol 3-phosphate → 1,2-Diacyl-sn-glycerol (ditetradec-7-enoyl, n-C14:1) + Phosphate  (periplasm)
   Genes: CKG22_RS09020

110. Phospholipase A1 (phosphatidylglycerol, n-C14:1) (periplasm) (PLIPA1G141pp)
   H2O + Phosphatidylglycerol (ditetradec-7-enoyl, n-C14:1) → 2-Acyl-sn-glycero-3-phosphoglycerol (n-C14:1) + H+ + Tetradecenoate (n-C14:1)  (periplasm)

111. Cardiolipin synthase (periplasmic, n-C16:0) (CLPNS160pp)
   2 Phosphatidylglycerol (dihexadecanoyl, n-C16:0) ⇌ Cardiolipin (tetrahexadecanoyl, n-C16:0) + Glycerol  (periplasm)

112. Cardiolipin hydrolase (periplasm, n-C16:0) (CLPNH160pp)
   Cardiolipin (tetrahexadecanoyl, n-C16:0) + H2O → H+ + 1,2-dihexadecanoyl-sn-glycerol 3-phosphate + Phosphatidylglycerol (dihexadecanoyl, n-C16:0)  (periplasm)

113. Phosphatidate phosphatase (periplasmic, n-C16:0) (PAPA160pp), EC 3.1.3.4
   H2O + 1,2-dihexadecanoyl-sn-glycerol 3-phosphate → 1,2-Diacyl-sn-glycerol (dihexadecanoyl, n-C16:0) + Phosphate  (periplasm)
   Genes: CKG22_RS09020

114. Phospholipase A1 (phosphatidylglycerol, n-C16:0) (periplasm) (PLIPA1G160pp)
   H2O + Phosphatidylglycerol (dihexadecanoyl, n-C16:0) → 2-Acyl-sn-glycero-3-phosphoglycerol (n-C16:0) + H+ + Hexadecanoate (n-C16:0)  (periplasm)

115. Cardiolipin synthase (periplasmic, n-C18:0) (CLPNS180pp)
   2 Phosphatidylglycerol (dioctadecanoyl, n-C18:0) ⇌ Cardiolipin (tetraoctadecanoyl, n-C18:0) + Glycerol  (periplasm)

116. Cardiolipin hydrolase (periplasm, n-C18:0) (CLPNH180pp)
   Cardiolipin (tetraoctadecanoyl, n-C18:0) + H2O → H+ + 1,2-dioctadecanoyl-sn-glycerol 3-phosphate + Phosphatidylglycerol (dioctadecanoyl, n-C18:0)  (periplasm)

117. Phosphatidate phosphatase (periplasmic, n-C18:0) (PAPA180pp)
   H2O + 1,2-dioctadecanoyl-sn-glycerol 3-phosphate → 1,2-Diacyl-sn-glycerol (dioctadecanoyl, n-C18:0) + Phosphate  (periplasm)
   Genes: CKG22_RS09020

118. Phospholipase A2 (phosphatidylglycerol, n-C18:0) (periplasm) (PLIPA2G180pp)
   H2O + Phosphatidylglycerol (dioctadecanoyl, n-C18:0) → 1-Acyl-sn-glycero-3-phosphoglycerol (n-C18:0) + H+ + Octadecanoate (n-C18:0)  (periplasm)

119. Lysophospholipase L1 (2-acylglycerophosphoglycerol, n-C18:0) (periplasm) (LPLIPAL1G180pp)
   1-Acyl-sn-glycero-3-phosphoglycerol (n-C18:0) + H2O → Glycerophosphoglycerol + H+ + Octadecanoate (n-C18:0)  (periplasm)

120. Phosphatidylglycerol phosphate phosphatase (periplasm, n-C14:0) (PGPP140pp)
   H2O + Phosphatidylglycerophosphate (ditetradecanoyl, n-C14:0) → Phosphatidylglycerol (ditetradecanoyl, n-C14:0) + Phosphate  (periplasm)
   Genes: CKG22_RS03745 or CKG22_RS09020

121. Phosphatidylglycerol phosphate phosphatase (periplasm, n-C14:1) (PGPP141pp)
   H2O + Phosphatidylglycerophosphate (ditetradec-7-enoyl, n-C14:1) → Phosphatidylglycerol (ditetradec-7-enoyl, n-C14:1) + Phosphate  (periplasm)
   Genes: CKG22_RS03745 or CKG22_RS09020

122. Phosphatidylglycerol phosphate phosphatase (periplasm, n-C16:0) (PGPP160pp), EC 3.1.3.27
   H2O + Phosphatidylglycerophosphate (dihexadecanoyl, n-C16:0) → Phosphatidylglycerol (dihexadecanoyl, n-C16:0) + Phosphate  (periplasm)
   Genes: CKG22_RS03745 or CKG22_RS09020

123. Phosphatidylglycerol phosphate phosphatase (periplasm, n-C16:1) (PGPP161pp), EC 3.1.3.27
   H2O + Phosphatidylglycerophosphate (dihexadec-9-enoyl, n-C16:1) → Phosphatidylglycerol (dihexadec-9-enoyl, n-C16:1) + Phosphate  (periplasm)
   Genes: CKG22_RS03745 or CKG22_RS09020

124. Phospholipase A2 (phosphatidylglycerol, n-C16:1) (periplasm) (PLIPA2G161pp)
   H2O + Phosphatidylglycerol (dihexadec-9-enoyl, n-C16:1) → 1-Acyl-sn-glycero-3-phosphoglycerol (n-C16:1) + H+ + Hexadecenoate (n-C16:1)  (periplasm)

125. Lysophospholipase L1 (2-acylglycerophosphoglycerol, n-C16:1) (periplasm) (LPLIPAL1G161pp)
   1-Acyl-sn-glycero-3-phosphoglycerol (n-C16:1) + H2O → Glycerophosphoglycerol + H+ + Hexadecenoate (n-C16:1)  (periplasm)

126. Phosphatidylglycerol phosphate phosphatase (periplasm, n-C18:0) (PGPP180pp), EC 3.1.3.27
   H2O + Phosphatidylglycerophosphate (dioctadecanoyl, n-C18:0) → Phosphatidylglycerol (dioctadecanoyl, n-C18:0) + Phosphate  (periplasm)
   Genes: CKG22_RS03745 or CKG22_RS09020

127. Phosphatidylglycerol phosphate phosphatase (periplasm, n-C18:1) (PGPP181pp), EC 3.1.3.27
   H2O + Phosphatidylglycerophosphate (dioctadec-11-enoyl, n-C18:1) → Phosphatidylglycerol (dioctadec-11-enoyl, n-C18:1) + Phosphate  (periplasm)
   Genes: CKG22_RS03745 or CKG22_RS09020

128. Phospholipase A1 (phosphatidylglycerol, n-C18:1) (periplasm) (PLIPA1G181pp)
   H2O + Phosphatidylglycerol (dioctadec-11-enoyl, n-C18:1) → 2-Acyl-sn-glycero-3-phosphoglycerol (n-C18:1) + H+ + Octadecenoate (n-C18:1)  (periplasm)

129. Phospholipase A1 (phosphatidylethanolamine, n-C12:0) (periplasm) (PLIPA1E120pp)
   H2O + Phosphatidylethanolamine (didodecanoyl, n-C12:0) → 2-Acyl-sn-glycero-3-phosphoethanolamine (n-C12:0) + Dodecanoate (n-C12:0) + H+  (periplasm)

130. Phospholipase A2 (phosphatidylethanolamine, n-C14:0) (periplasm) (PLIPA2E140pp)
   H2O + Phosphatidylethanolamine (ditetradecanoyl, n-C14:0) → 1-Acyl-sn-glycero-3-phosphoethanolamine (n-C14:0) + H+ + Tetradecanoate (n-C14:0)  (periplasm)

131. Lysophospholipase L1 (2-acylglycerophosphoethanolamine, n-C14:0) (periplasm) (LPLIPAL1E140pp)
   1-Acyl-sn-glycero-3-phosphoethanolamine (n-C14:0) + H2O → Sn-Glycero-3-phosphoethanolamine + H+ + Tetradecanoate (n-C14:0)  (periplasm)

132. Glycerophosphodiester phosphodiesterase (Glycerophosphoethanolamine) (GPDDA2pp), EC 3.1.4.46
   Sn-Glycero-3-phosphoethanolamine + H2O → Ethanolamine + Glycerol 3-phosphate + H+  (periplasm)
   Genes: glpQ

133. Phospholipase A2 (phosphatidylethanolamine, n-C14:1) (periplasm) (PLIPA2E141pp)
   H2O + Phosphatidylethanolamine (ditetradec-7-enoyl, n-C14:1) → 1-Acyl-sn-glycero-3-phosphoethanolamine (n-C14:1) + H+ + Tetradecenoate (n-C14:1)  (periplasm)

134. Lysophospholipase L1 (2-acylglycerophosphoethanolamine, n-C14:1) (periplasm) (LPLIPAL1E141pp)
   1-Acyl-sn-glycero-3-phosphoethanolamine (n-C14:1) + H2O → Sn-Glycero-3-phosphoethanolamine + H+ + Tetradecenoate (n-C14:1)  (periplasm)

135. Phospholipase A2 (phosphatidylethanolamine, n-C16:0) (periplasm) (PLIPA2E160pp)
   H2O + Phosphatidylethanolamine (dihexadecanoyl, n-C16:0) → 1-Acyl-sn-glycero-3-phosphoethanolamine (n-C16:0) + H+ + Hexadecanoate (n-C16:0)  (periplasm)

136. Lysophospholipase L1 (2-acylglycerophosphoethanolamine, n-C16:0) (periplasm) (LPLIPAL1E160pp)
   1-Acyl-sn-glycero-3-phosphoethanolamine (n-C16:0) + H2O → Sn-Glycero-3-phosphoethanolamine + H+ + Hexadecanoate (n-C16:0)  (periplasm)

137. Phospholipase A2 (phosphatidylethanolamine, n-C18:0) (periplasm) (PLIPA2E180pp)
   H2O + Phosphatidylethanolamine (dioctadecanoyl, n-C18:0) → 1-Acyl-sn-glycero-3-phosphoethanolamine (n-C18:0) + H+ + Octadecanoate (n-C18:0)  (periplasm)

138. Lysophospholipase L1 (2-acylglycerophosphoethanolamine, n-C18:0) (periplasm) (LPLIPAL1E180pp)
   1-Acyl-sn-glycero-3-phosphoethanolamine (n-C18:0) + H2O → Sn-Glycero-3-phosphoethanolamine + H+ + Octadecanoate (n-C18:0)  (periplasm)